FMN biosynthesis in Enterococcus dispar ATCC 51266

Class: Cofactor biosynthesis. Proteins placed by automatic annotation (unreviewed entries).

Sub-pathway: FMN from riboflavin (ATP route)
Step 1 of 1: riboflavin kinase (EC 2.7.1.26); FAD synthase (EC 2.7.7.2). Genes: OMK_00919 (S1N7G0)
  riboflavin + ATP = FMN + ADP + H(+) [RHEA:14357]
  FMN + ATP + H(+) = FAD + diphosphate [RHEA:17237]
